One subsystem of EMBL GEMs Bacillus novalis FJAT 14227, a genome-scale metabolic model of Bacillus novalis FJAT 14227: 3 reactions and 3 genes.
The model file names no subsystems; reactions are grouped by the subsystem or pathway that their identifiers have in BiGG, VMH, KEGG or MetaCyc, so a group may be only a fragment of its pathway.

reaction | equation | compartment | EC | gene rule | PMID
Uroporphyrinogen methyltransferase | 2 S-Adenosyl-L-methionine + Uroporphyrinogen III => 2 S-Adenosyl-L-homocysteine + 2 H+ + Dihydrosirohydrochlorin | cytosol | 2.1.1.107 | WP_066086486.1 or WP_066097206.1 | -
Sirohydrochlorin dehydrogenase  NAD | NAD+ + Dihydrosirohydrochlorin => H+ + NADH + Sirohydrochlorin | cytosol | 1.3.1.76 | - | -
Sirohydrochlorin ferrochetalase | Fe2+ + Sirohydrochlorin => 2 H+ + Siroheme | cytosol | 4.99.1.4 | WP_066086489.1 | -

Genes: WP_066086489.1, WP_066086486.1, WP_066097206.1

Subsystem: Coenzymes and prosthetic groups